Fatty acid beta-oxidation in Pseudothauera nasutitermitis

Class: Lipid metabolism. Proteins placed by automatic annotation (unreviewed entries).

Member: long-chain-acyl-CoA dehydrogenase (EC 1.3.8.8); medium-chain acyl-CoA dehydrogenase (EC 1.3.8.7). Genes: E6C76_16765 (A0A4S4ATU6)
  a long-chain 2,3-saturated fatty acyl-CoA + oxidized [electron-transfer flavoprotein] + H(+) = a long-chain (2E)-enoyl-CoA + reduced [electron-transfer flavoprotein] [RHEA:17721]
  a medium-chain 2,3-saturated fatty acyl-CoA + oxidized [electron-transfer flavoprotein] + H(+) = a medium-chain (2E)-enoyl-CoA + reduced [electron-transfer flavoprotein] [RHEA:14477]
Member: 3-hydroxyacyl-CoA dehydrogenase (EC 1.1.1.35). Genes: E6C76_16790 (A0A4S4AUL2), E6C76_16780 (A0A4V6RX59)
  a (3S)-3-hydroxyacyl-CoA + NAD(+) = a 3-oxoacyl-CoA + NADH + H(+) [RHEA:22432]
